Citrate cycle (TCA cycle) - Nitrosarchaeum sp. AC2
KEGG pathway nic00020
Organism: Nitrosarchaeum sp. AC2 (Prokaryotes > Archaea > Nitrososphaerota > Nitrosarchaeum)
The steps and any description are KEGG's general ones. This genome's genes are matched to them by orthology.
Class: Metabolism > Carbohydrate metabolism

## Citrate cycle, first carbon oxidation, oxaloacetate => 2-oxoglutarate (module M00010, complete in this genome)
1. Oxaloacetate + Acetyl-CoA <=> Citrate. Citrate + CoA <=> Acetyl-CoA + H2O + Oxaloacetate (R00351, EC 2.3.3.1, 2.3.3.5). Catalysed by citrate synthase: DSQ20_06820.
2. Citrate <=> Isocitrate. Citrate <=> cis-Aconitate + H2O (R01325, EC 4.2.1.3). Catalysed by aconitate hydratase: DSQ20_08655. Then: Isocitrate <=> cis-Aconitate + H2O (R01900, EC 4.2.1.3). Catalysed by aconitate hydratase: DSQ20_08655. Alternatively: Citrate <=> Isocitrate (R01324, EC 4.2.1.3). Catalysed by aconitate hydratase: DSQ20_08655.
3. Isocitrate <=> 2-Oxoglutarate. Isocitrate + NAD+ <=> 2-Oxoglutarate + CO2 + NADH + H+ (R00709, EC 1.1.1.41). Catalysed by isocitrate dehydrogenase (NAD+): DSQ20_08150.

## Citrate cycle (TCA cycle, Krebs cycle) (module M00009, partly present)
1. Acetyl-CoA + Oxaloacetate <=> Citrate. Reaction R00351 (DSQ20_06820), as in step 1 of module M00010.
2. Citrate <=> Isocitrate. Reaction R01325 (DSQ20_08655), as in step 2 of module M00010. Then: Reaction R01900 (DSQ20_08655), as in step 2 of module M00010. Alternatively: Reaction R01324 (DSQ20_08655), as in step 2 of module M00010.
3. Isocitrate <=> 2-Oxoglutarate. Reaction R00709 (DSQ20_08150), as in step 3 of module M00010.
4. 2-Oxoglutarate + Enzyme N6-(lipoyl)lysine => [Dihydrolipoyllysine-residue succinyltransferase] S-succinyldihydrolipoyllysine. Reaction R00621 then R03316 or R01700. No gene is listed for this step.
5. [Dihydrolipoyllysine-residue succinyltransferase] S-succinyldihydrolipoyllysine <=> Succinyl-CoA + Enzyme N6-(dihydrolipoyl)lysine. Reaction R02570. No gene is listed for this step.
6. Enzyme N6-(dihydrolipoyl)lysine <=> Enzyme N6-(lipoyl)lysine. Reaction R07618. No gene is listed for this step.
* Alternative to steps 4-5: 2-Oxoglutarate <=> Succinyl-CoA. 2 Reduced ferredoxin + Succinyl-CoA + CO2 + 2 H+ <=> 2 Oxidized ferredoxin + 2-Oxoglutarate + CoA (R01197, EC 1.2.7.11, 1.2.7.3). Catalysed by 2-oxoglutarate/2-oxoacid ferredoxin oxidoreductase subunit alpha: DSQ20_02315; 2-oxoglutarate/2-oxoacid ferredoxin oxidoreductase subunit beta: DSQ20_02320.
7. Succinyl-CoA <=> Succinate. ATP + Succinate + CoA <=> ADP + Orthophosphate + Succinyl-CoA (R00405, EC 6.2.1.5). Catalysed by succinyl-CoA synthetase alpha subunit: DSQ20_06960; succinyl-CoA synthetase beta subunit: DSQ20_06955.
8. Succinate <=> Fumarate. Quinone + Succinate <=> Hydroquinone + Fumarate (R02164, EC 1.3.5.1). Catalysed by succinate dehydrogenase flavoprotein subunit: DSQ20_01520; succinate dehydrogenase iron-sulfur subunit: DSQ20_01535; succinate dehydrogenase cytochrome b subunit: DSQ20_01525; succinate dehydrogenase membrane anchor subunit: DSQ20_01530.
9. Fumarate <=> (S)-Malate. Reaction R01082. No gene is listed for this step.
10. (S)-Malate <=> Oxaloacetate. (S)-Malate + NAD+ <=> Oxaloacetate + NADH + H+ (R00342, EC 1.1.1.37). Catalysed by malate dehydrogenase: DSQ20_10045.

## Further reactions
* Pyruvate <=> Acetyl-CoA. 2 Reduced ferredoxin + Acetyl-CoA + CO2 + 2 H+ <=> 2 Oxidized ferredoxin + Pyruvate + CoA (R01196, EC 1.2.7.11). Catalysed by 2-oxoglutarate/2-oxoacid ferredoxin oxidoreductase subunit alpha: DSQ20_02315; 2-oxoglutarate/2-oxoacid ferredoxin oxidoreductase subunit beta: DSQ20_02320.
* Oxaloacetate => Phosphoenolpyruvate. ATP + Oxaloacetate <=> ADP + Phosphoenolpyruvate + CO2 (R00341, EC 4.1.1.49). Catalysed by phosphoenolpyruvate carboxykinase (ATP): pckA (DSQ20_02195).

## Modules complete in this genome
* Citrate cycle, first carbon oxidation, oxaloacetate => 2-oxoglutarate (M00010)
* Gluconeogenesis, oxaloacetate => fructose-6P (M00003)
